# Glycosaminoglycan degradation - Dryobates pubescens (Downy woodpecker)
KEGG pathway dpub00531
Organism: Dryobates pubescens (Downy woodpecker) (Eukaryotes > Animals > Birds > other Telluraves)
Genes are placed on KEGG's reference pathway by orthology. The organism may not use every step.
Class: Metabolism > Glycan biosynthesis and metabolism

[Heparan sulfate degradation (module M00078, complete in this genome)]
1. Heparan sulfate <=> (GlcA)2 (GlcN)1 (GlcNAc)1 (LIdoA)1 (S)4. Heparan sulfate + H2O <=> Heparan sulfate + G13034 (R07811, EC 3.2.1.-). Catalysed by heparanase 2: HPSE2 (104307138).
2. (GlcA)2 (GlcN)1 (GlcNAc)1 (LIdoA)1 (S)4 => (GlcA)2 (GlcN)1 (GlcNAc)1 (LIdoA)1 (S)3. G13034 + H2O <=> G13035 + Sulfate (R07812, EC 3.1.6.13). Catalysed by iduronate 2-sulfatase: IDS (104301172).
3. (GlcA)2 (GlcN)1 (GlcNAc)1 (LIdoA)1 (S)3 => (GlcA)2 (GlcN)1 (GlcNAc)1 (S)3. G13035 + H2O <=> G13036 + L-Iduronic acid (R07813, EC 3.2.1.76). Catalysed by L-iduronidase: IDUA (104307693).
4. (GlcA)2 (GlcN)1 (GlcNAc)1 (S)3 => (GlcA)2 (GlcN)1 (GlcNAc)1 (S)2. G13036 + H2O <=> G13037 + Sulfate (R07814, EC 3.10.1.1). Catalysed by N-sulfoglucosamine sulfohydrolase: SGSH (104297963).
5. (GlcA)2 (GlcN)1 (GlcNAc)1 (S)2 => (GlcA)2 (GlcNAc)2 (S)2. Acetyl-CoA + G13037 <=> CoA + G13038 (R07815, EC 2.3.1.78). Catalysed by heparan-alpha-glucosaminide N-acetyltransferase: HGSNAT (104304153).
6. (GlcA)2 (GlcNAc)2 (S)2 => (GlcA)2 (GlcNAc)1 (S)2. G13038 + H2O <=> G13039 + N-Acetyl-D-glucosamine (R07816, EC 3.2.1.50). Catalysed by alpha-N-acetylglucosaminidase: NAGLU (104309598).
7. (GlcA)2 (GlcNAc)1 (S)2 => (GlcA)2 (GlcNAc)1 (S)1. Reaction R07817. No gene is listed for this step.
8. (GlcA)2 (GlcNAc)1 (S)1 => (GlcA)1 (GlcNAc)1 (S)1. G13040 + H2O <=> G09660 + D-Glucuronate (R07818, EC 3.2.1.31). Catalysed by beta-glucuronidase: GUSB (104302751).
9. (GlcA)1 (GlcNAc)1 (S)1 => (GlcA)1 (GlcNAc)1. G09660 + H2O <=> G02632 + Sulfate (R07819, EC 3.1.6.14). Catalysed by N-acetylglucosamine-6-sulfatase: GNS (104305216).

[Keratan sulfate degradation (module M00079, complete in this genome)]
1. Keratan sulfate => (Gal)2 (GlcNAc)2 (S)3. Reaction R07805. No gene is listed for this step.
2. (Gal)2 (GlcNAc)2 (S)3 => (Gal)2 (GlcNAc)2 (S)2. G01945 + H2O <=> G01977 + Sulfate (R07806, EC 3.1.6.4). Catalysed by N-acetylgalactosamine-6-sulfatase: GALNS (104303833).
3. (Gal)2 (GlcNAc)2 (S)2 => (Gal)1 (GlcNAc)2 (S)2. G01977 + H2O <=> G13073 + D-Galactose (R07807, EC 3.2.1.23). Catalysed by beta-galactosidase: GLB1 (104304264).
4. (Gal)1 (GlcNAc)2 (S)2 => (Gal)1 (GlcNAc)2 (S)1. G13073 + H2O <=> G13074 + Sulfate (R07808, EC 3.1.6.14). Catalysed by N-acetylglucosamine-6-sulfatase: GNS.
5. (Gal)1 (GlcNAc)2 (S)1 => (Gal)1 (GlcNAc)1 (S)1. G13074 + H2O <=> G01391 + N-Acetyl-D-glucosamine (R07809, EC 3.2.1.52). Catalysed by hexosaminidase: HEXB (104299700), HEXA (104300705).
Alternative to steps 4-5: (Gal)1 (GlcNAc)2 (S)2 => (Gal)1 (GlcNAc)1 (S)1. G13073 + H2O <=> G01391 + N-Acetyl-D-glucosamine 6-sulfate (R07810, EC 3.2.1.52). Catalysed by hexosaminidase: HEXB, HEXA.

[Dermatan sulfate degradation (module M00076, complete in this genome)]
1. Dermatan sulfate => (GalNAc)2 (GlcA)1 (LIdoA)1 (S)3. Reaction R07820. No gene is listed for this step.
2. (GalNAc)2 (GlcA)1 (LIdoA)1 (S)3 => (GalNAc)2 (GlcA)1 (LIdoA)1 (S)2. G13041 + H2O <=> G13042 + Sulfate (R07821, EC 3.1.6.13). Catalysed by iduronate 2-sulfatase: IDS.
3. (GalNAc)2 (GlcA)1 (LIdoA)1 (S)2 => (GalNAc)2 (GlcA)1 (S)2. G13042 + H2O <=> G12336 + L-Iduronic acid (R07822, EC 3.2.1.76). Catalysed by L-iduronidase: IDUA.
4. (GalNAc)2 (GlcA)1 (S)2 => (GalNAc)2 (GlcA)1 (S)1. G12336 + H2O <=> G13043 + Sulfate (R07823, EC 3.1.6.12). Catalysed by arylsulfatase B: ARSB (104309469).
5. (GalNAc)2 (GlcA)1 (S)1 => DWA-2. G13043 + H2O <=> DWA-2 + N-Acetylgalactosamine (R07824, EC 3.2.1.35). Catalysed by hyaluronoglucosaminidase: 104296369, SPAM1 (104299985), HYAL1 (104300395), HYAL2 (104300416), HYAL3 (104306684).

[Further reactions]
(GalNAc)2 (GlcA)1 (S)2 => DWA-2. G12336 + H2O <=> DWA-2 + N-Acetylgalactosamine 4-sulfate (R07825, EC 3.2.1.35). Catalysed by hyaluronoglucosaminidase: 104296369, SPAM1, HYAL1, HYAL2, HYAL3.
Hyaluronic acid => (GlcA)2 (GlcNAc)2. Hyaluronic acid + H2O <=> Hyaluronic acid + G00526 (R10905, EC 3.2.1.35). Catalysed by hyaluronoglucosaminidase: 104296369, SPAM1, HYAL1, HYAL2, HYAL3.
(GlcA)2 (GlcNAc)2 => (GlcA)1 (GlcNAc)2. G00526 + H2O <=> G00711 + D-Glucuronate (R10830, EC 3.2.1.31). Catalysed by beta-glucuronidase: GUSB.

[Modules complete in this genome]
Dermatan sulfate degradation (M00076)
Chondroitin sulfate degradation (M00077)
Heparan sulfate degradation (M00078)
Keratan sulfate degradation (M00079)
